# Methane metabolism - Desulfomicrobium baculatum
KEGG pathway dba00680
Organism: Desulfomicrobium baculatum (Prokaryotes > Bacteria > Thermodesulfobacteriota > Desulfomicrobium)
Derived from the reference map by orthology, which does not show that the pathway is active here.
Class: Metabolism > Energy metabolism

Methane is metabolized principally by methanotrophs and methanogens in the global carbon cycle. Methanotrophs consume methane as the only source of carbon, while methanogens produce methane as a metabolic byproduct. Methylotrophs, which are microorganisms that can obtain energy for growth by oxidizing one-carbon compounds, such as methanol and methane, are situated between methanotrophs and methanogens. Methanogens can obtain energy for growth by converting a limited number of substrates to methane under anaerobic conditions. Three types of methanogenic pathways are known: CO2 to methane, methanol to methane, and acetate to methane. Methanogens use 2-mercaptoethanesulfonate (CoM; coenzyme M) as the terminal methyl carrier in methanogenesis and have four enzymes for CoM biosynthesis. Coenzyme B-Coenzyme M heterodisulfide reductase (Hdr), requiring for the final reaction steps of methanogenic pathway, is divided into two types: cytoplasmic HdrABC in most methanogens and membrane-bound HdrED in Methanosarcina species. In methanotrophs and methyltrophs methane is oxidized to form formaldehyde, which is at the diverging point for further oxidation to CO2 for energy source and assimilation for biosynthesis. There are three pathways that convert formaldehyde to C2 or C3 compounds: serine pathway, ribulose monophosphate pathway, and xylulose monophosphate pathway. The first two pathways are found in prokaryotes and the third is found in yeast. As a special case of methylotrophs, various amines can be used as carbon sources in trimethylamine metabolism.

## Formaldehyde assimilation, xylulose monophosphate pathway (module M00344, partly present)
1. Formaldehyde => Glycerone. Reaction R01440. No gene is listed for this step.
2. Glycerone => Glycerone phosphate. Reaction R01011. No gene is listed for this step.
3. Glycerone phosphate <=> D-Fructose 1,6-bisphosphate. D-Fructose 1,6-bisphosphate <=> Glycerone phosphate + D-Glyceraldehyde 3-phosphate (R01068, EC 4.1.2.13). Catalysed by fructose-bisphosphate aldolase, class II: Dbac_0092; fructose-bisphosphate aldolase, class I: Dbac_3110; fructose-bisphosphate aldolase / 2-amino-3,7-dideoxy-D-threo-hept-6-ulosonate synthase: Dbac_2807.
4. D-Fructose 1,6-bisphosphate => D-Fructose 6-phosphate. D-Fructose 1,6-bisphosphate + H2O <=> D-Fructose 6-phosphate + Orthophosphate (R00762, EC 3.1.3.11). Catalysed by fructose-1,6-bisphosphatase II: Dbac_1866; fructose-1,6-bisphosphatase I: Dbac_1136.

## Further reactions
  Glycine => L-Serine. 5,10-Methylenetetrahydrofolate + Glycine + H2O <=> Tetrahydrofolate + L-Serine (R00945, EC 2.1.2.1). Catalysed by glycine hydroxymethyltransferase: Dbac_0064.
  2-Phospho-D-glycerate <=> Phosphoenolpyruvate. 2-Phospho-D-glycerate <=> Phosphoenolpyruvate + H2O (R00658, EC 4.2.1.11). Catalysed by enolase 1/2/3: Dbac_3222.
  CO2 => Formylmethanofuran. Formylmethanofuran + 2 Oxidized ferredoxin + H2O <=> Methanofuran + 2 Reduced ferredoxin + CO2 + 2 H+ (R03015, EC 1.2.7.12). Catalysed by formylmethanofuran dehydrogenase subunit E: Dbac_0025, Dbac_1566.
  Coenzyme M 7-mercaptoheptanoylthreonine-phosphate heterodisulfide => Coenzyme B + Coenzyme M. Coenzyme B + Coenzyme M + 2 Oxidized ferredoxin <=> Coenzyme M 7-mercaptoheptanoylthreonine-phosphate heterodisulfide + 2 Reduced ferredoxin + 2 H+ (R11931, EC 1.8.7.3). Catalysed by heterodisulfide reductase subunit A2: Dbac_0850, Dbac_2345, Dbac_2348; heterodisulfide reductase subunit B2: Dbac_0849, Dbac_2343; heterodisulfide reductase subunit C2: Dbac_0848, Dbac_2344.
  Coenzyme M 7-mercaptoheptanoylthreonine-phosphate heterodisulfide => Coenzyme B + Coenzyme M. Coenzyme B + Coenzyme M + 2 Coenzyme F420 + 2 Reduced ferredoxin + 2 H+ <=> Coenzyme M 7-mercaptoheptanoylthreonine-phosphate heterodisulfide + 2 Reduced coenzyme F420 + 2 Oxidized ferredoxin (R11928, EC 1.8.98.4). Catalysed by heterodisulfide reductase subunit A2: Dbac_0850, Dbac_2345, Dbac_2348; heterodisulfide reductase subunit B2: Dbac_0849, Dbac_2343; heterodisulfide reductase subunit C2: Dbac_0848, Dbac_2344.
  Coenzyme M 7-mercaptoheptanoylthreonine-phosphate heterodisulfide => Coenzyme B + Coenzyme M. Coenzyme B + Coenzyme M + 2 Reduced ferredoxin + 2 H+ <=> Coenzyme M 7-mercaptoheptanoylthreonine-phosphate heterodisulfide + 2 Oxidized ferredoxin + 2 Hydrogen (R11943, EC 1.8.98.5). Catalysed by heterodisulfide reductase subunit A2: Dbac_0850, Dbac_2345, Dbac_2348; heterodisulfide reductase subunit B2: Dbac_0849, Dbac_2343; heterodisulfide reductase subunit C2: Dbac_0848, Dbac_2344; F420-non-reducing hydrogenase iron-sulfur subunit: Dbac_0851, Dbac_2347.
  Coenzyme M 7-mercaptoheptanoylthreonine-phosphate heterodisulfide => Coenzyme B + Coenzyme M. Coenzyme B + Coenzyme M + 2 Reduced ferredoxin + 2 CO2 + 2 H+ <=> Coenzyme M 7-mercaptoheptanoylthreonine-phosphate heterodisulfide + 2 Oxidized ferredoxin + 2 Formate (R11944, EC 1.8.98.6). Catalysed by formate dehydrogenase (coenzyme F420) beta subunit: Dbac_2346; heterodisulfide reductase subunit A2: Dbac_0850, Dbac_2345, Dbac_2348; heterodisulfide reductase subunit B2: Dbac_0849, Dbac_2343; heterodisulfide reductase subunit C2: Dbac_0848, Dbac_2344; F420-non-reducing hydrogenase iron-sulfur subunit: Dbac_0851, Dbac_2347.
  Acetate <=> Acetyl phosphate. ATP + Acetate <=> ADP + Acetyl phosphate (R00315, EC 2.7.2.1). Catalysed by acetate kinase: Dbac_1049.
  Acetyl phosphate <=> Acetyl-CoA. Acetyl-CoA + Orthophosphate <=> CoA + Acetyl phosphate (R00230, EC 2.3.1.8). Catalysed by phosphate acetyltransferase: Dbac_1048.
  Acetate <=> Acetyl-CoA. ATP + Acetate + CoA <=> AMP + Diphosphate + Acetyl-CoA (R00235, EC 6.2.1.1). Catalysed by acetyl-CoA synthetase: Dbac_0109, Dbac_1478, Dbac_3166.
  D-Fructose 6-phosphate => D-Fructose 1,6-bisphosphate. ATP + D-Fructose 6-phosphate <=> ADP + D-Fructose 1,6-bisphosphate (R00756, EC 2.7.1.11). Catalysed by 6-phosphofructokinase 1: Dbac_0531; ATP-dependent phosphofructokinase / diphosphate-dependent phosphofructokinase: Dbac_2129.
  O-Phospho-L-serine => L-Serine. O-Phospho-L-serine + H2O <=> L-Serine + Orthophosphate (R00582, EC 3.1.3.3). Catalysed by phosphoserine phosphatase: Dbac_3017.
  CO2 <=> CO. CO + H2O + 2 Oxidized ferredoxin <=> CO2 + 2 Reduced ferredoxin + 2 H+ (R07157, EC 1.2.7.4). Catalysed by anaerobic carbon-monoxide dehydrogenase iron sulfur subunit: Dbac_2008; anaerobic carbon-monoxide dehydrogenase catalytic subunit: Dbac_0934.
  L-Serine => 5,10-Methylenetetrahydromethanopterin. L-Serine + 5,6,7,8-Tetrahydromethanopterin <=> 5,10-Methylenetetrahydromethanopterin + Glycine + H2O (R09099, EC 2.1.2.1). Catalysed by glycine hydroxymethyltransferase: Dbac_0064.
  2-Phospho-D-glycerate <=> 3-Phospho-D-glycerate (R01518, EC 5.4.2.12). Catalysed by 2,3-bisphosphoglycerate-independent phosphoglycerate mutase: Dbac_0799; 2,3-bisphosphoglycerate-independent phosphoglycerate mutase: Dbac_3387.
  CO2 => Formate. Formate + NADP+ <=> CO2 + NADPH + H+ (R00134, EC 1.17.1.10). Catalysed by formate dehydrogenase (NADP+) alpha subunit: Dbac_0167.
  Formate => CO2. Formate + NAD+ <=> H+ + CO2 + NADH (R00519, EC 1.17.1.9). Catalysed by formate dehydrogenase major subunit: Dbac_0971, Dbac_1570; formate dehydrogenase iron-sulfur subunit: Dbac_0569, Dbac_0970, Dbac_1361, Dbac_1569; formate dehydrogenase subunit gamma: Dbac_2336.
  Formate => CO2. Formate + Coenzyme F420 <=> CO2 + Reduced coenzyme F420 (R10797, EC 1.17.98.3). Catalysed by formate dehydrogenase (coenzyme F420) beta subunit: Dbac_2346.
  Formylmethanofuran => Formate. Formylmethanofuran + H2O <=> Formate + Methanofuran (R08060, EC 1.2.7.12). Catalysed by formylmethanofuran dehydrogenase subunit E: Dbac_0025, Dbac_1566.
  Pyruvate => Phosphoenolpyruvate. ATP + Pyruvate + H2O <=> AMP + Phosphoenolpyruvate + Orthophosphate (R00199, EC 2.7.9.2). Catalysed by pyruvate, water dikinase: Dbac_0212, Dbac_0874, Dbac_1886, Dbac_1988, Dbac_2044, Dbac_2045.

## Compounds on the reference map, across all species
CO2; Pyruvate; Acetyl-CoA; Acetate; Oxaloacetate; Glycine; Glyoxylate; Formate; L-Serine; Formaldehyde; Phosphoenolpyruvate; L-Tyrosine; D-Fructose 6-phosphate; Tetrahydrofolate; Glycerone phosphate; D-Glyceraldehyde 3-phosphate; Methanol; 5,10-Methylenetetrahydrofolate; (S)-Malate; Hydroxypyruvate; Glycerone; 3-Phospho-D-glycerate; D-Ribulose 5-phosphate; Methylamine; Acetyl phosphate; D-Xylulose 5-phosphate; CO; D-Glycerate; 2-Oxoadipate; D-Fructose 1,6-bisphosphate; Tyramine; Dimethylamine; Trimethylamine; Sulfoacetaldehyde; 2-Phospho-D-glycerate; Methanofuran; Coenzyme F420; Formylmethanofuran; O-Phospho-L-serine; S-Formylglutathione; N-Methyl-L-glutamate; Reduced coenzyme F420; Trimethylamine N-oxide; 5,6,7,8-Tetrahydromethanopterin; 5-Formyl-5,6,7,8-tetrahydromethanopterin; Methane; 3-Phosphonooxypyruvate; Coenzyme M; 2-(Methylthio)ethanesulfonate; 5,10-Methenyltetrahydromethanopterin; L-Malyl-CoA; 5,10-Methylenetetrahydromethanopterin; 5-Methyl-5,6,7,8-tetrahydromethanopterin; Coenzyme B; 5-Amino-6-(1-D-ribitylamino)uracil; Coenzyme M 7-mercaptoheptanoylthreonine-phosphate heterodisulfide; 3-Sulfopyruvate; D-arabino-Hex-3-ulose 6-phosphate; (2R)-O-Phospho-3-sulfolactate; (2R)-3-Sulfolactate; S-(Hydroxymethyl)glutathione; (R)-(Homo)2-citrate; 2-Oxopimelate; 2-Oxosuberate; 7-Oxoheptanoic acid; 7-Mercaptoheptanoic acid; 7-Mercaptoheptanoylthreonine; (-)-threo-Iso(homo)2-citrate; (R)-(Homo)3-citrate; (-)-threo-Iso(homo)3-citrate; 5-Methyl-H4SPT; Tetrahydrosarcinapterin; Coenzyme F420-3; Coenzyme F420-1; Coenzyme F420-0; 7,8-Didemethyl-8-hydroxy-5-deazariboflavin; (2S)-Lactyl-2-diphospho-5'-guanosine; (2S)-2-Phospholactate; cis-(Homo)2-aconitate; cis-(Homo)3-aconitate; gamma-Glutamyltyramine; (5-Formylfuran-3-yl)methyl phosphate; [5-(Aminomethyl)furan-3-yl]methyl phosphate; [5-(Aminomethyl)furan-3-yl]methyl diphosphate; (4-{4-[2-(gamma-L-Glutamylamino)ethyl]phenoxymethyl}furan-2-yl)methanamine; 5-Amino-5-(4-hydroxybenzyl)-6-(D-ribitylimino)-5,6-dihydrouracil; Dehydro coenzyme F420-0; Enolpyruvoyl-2-diphospho-5'-guanosine

## Related pathways
  Glycolysis / Gluconeogenesis; Pentose phosphate pathway; Glycine, serine and threonine metabolism; Lysine biosynthesis; Glyoxylate and dicarboxylate metabolism; Other carbon fixation pathways; Riboflavin metabolism; Folate biosynthesis; Nitrogen metabolism; Sulfur metabolism
